Inorganic nutrients metabolism

Organism: Ficus carica
Source: Plant Reactome R-FCR-5368291; GO: metabolic process (GO:0008152)

Inferred computationally, by protein orthology, from the curated rice pathway; names of forms and residue numbers follow that pathway's proteins.

Parent pathway: Metabolism and regulation
Sub-pathways:
- Ammonia assimilation cycle
- Cyanate degradation
- Nitrate assimilation
- Sulfate activation for sulfonation
- Thiosulfate disproportionation III (rhodanese)
- Response to iron deficiency

Members (sub-pathways included) (31): FCD_00001482, FCD_00001730, FCD_00002852, FCD_00003497, FCD_00004714, FCD_00005329, FCD_00005330, FCD_00005331, FCD_00007485, FCD_00007489, FCD_00008500, FCD_00009123, FCD_00009227, FCD_00010301, FCD_00010757, FCD_00010763, FCD_00011091, FCD_00011427, FCD_00011897, FCD_00012449, FCD_00013443, FCD_00018896, FCD_00022338, FCD_00022576, FCD_00023280, FCD_00023877, FCD_00025008, FCD_00025501, FCD_00030250, FCD_00032153, FCD_00036800